MapMan bin: Cellular respiration > tricarboxylic acid cycle > isocitrate dehydrogenase heterodimer
Species: Chara braunii
Database: MapMan bin assignment (PLAZA 5.0)
Identifier: 2.3.3
Parent bin: Cellular respiration > tricarboxylic acid cycle
Child terms with annotated genes: Cellular respiration > tricarboxylic acid cycle > isocitrate dehydrogenase heterodimer > catalytic component (1); Cellular respiration > tricarboxylic acid cycle > isocitrate dehydrogenase heterodimer > regulatory component (1)

Cellular respiration > tricarboxylic acid cycle > isocitrate dehydrogenase heterodimer > catalytic component (1):
CBR_g38082

Cellular respiration > tricarboxylic acid cycle > isocitrate dehydrogenase heterodimer > regulatory component (1):
CBR_g35041
